L-lysine biosynthesis via DAP pathway in Legionella drozanskii LLAP-1

Class: Amino-acid biosynthesis. Proteins placed by automatic annotation (unreviewed entries).

Sub-pathway: (S)-tetrahydrodipicolinate from L-aspartate
Step 1 of 4: aspartate kinase (EC 2.7.2.4). Genes: lysAC_2 (Ldro_2114, A0A0W0SRE1)
  L-aspartate + ATP = 4-phospho-L-aspartate + ADP [RHEA:23776]
Step 1 of 4: aspartate kinase (EC 2.7.2.4); homoserine dehydrogenase (EC 1.1.1.3). Genes: lysAC_1 (Ldro_1640, A0A0W0SYJ7)
  L-aspartate + ATP = 4-phospho-L-aspartate + ADP [RHEA:23776]
  L-homoserine + NAD(+) = L-aspartate 4-semialdehyde + NADH + H(+) [RHEA:15757]
  L-homoserine + NADP(+) = L-aspartate 4-semialdehyde + NADPH + H(+) [RHEA:15761]
Step 2 of 4: aspartate-semialdehyde dehydrogenase (EC 1.2.1.11). Genes: asd (Ldro_2340, A0A0W0SRJ4)
  L-aspartate 4-semialdehyde + phosphate + NADP(+) = 4-phospho-L-aspartate + NADPH + H(+) [RHEA:24284]
Step 3 of 4: 4-hydroxy-tetrahydrodipicolinate synthase (EC 4.3.3.7). Genes: dapA (Ldro_2181, A0A0W0SR69)
  L-aspartate 4-semialdehyde + pyruvate = (2S,4S)-4-hydroxy-2,3,4,5-tetrahydrodipicolinate + H2O + H(+) [RHEA:34171]
Step 4 of 4: 4-hydroxy-tetrahydrodipicolinate reductase (EC 1.17.1.8). Genes: dapB (Ldro_1677, A0A0W0SXH8)
  (S)-2,3,4,5-tetrahydrodipicolinate + NAD(+) + H2O = (2S,4S)-4-hydroxy-2,3,4,5-tetrahydrodipicolinate + NADH + H(+) [RHEA:35323]
  (S)-2,3,4,5-tetrahydrodipicolinate + NADP(+) + H2O = (2S,4S)-4-hydroxy-2,3,4,5-tetrahydrodipicolinate + NADPH + H(+) [RHEA:35331]

Sub-pathway: LL-2,6-diaminopimelate from (S)-tetrahydrodipicolinate (succinylase route)
Step 1 of 3: 2,3,4,5-tetrahydropyridine-2,6-dicarboxylate N-succinyltransferase (EC 2.3.1.117). Genes: dapD (Ldro_1900, A0A0W0SQ87)
  (S)-2,3,4,5-tetrahydrodipicolinate + succinyl-CoA + H2O = (S)-2-succinylamino-6-oxoheptanedioate + CoA [RHEA:17325]
Step 3 of 3: succinyl-diaminopimelate desuccinylase (EC 3.5.1.18). Genes: dapE (Ldro_1901, A0A0W0SQB0)
  N-succinyl-(2S,6S)-2,6-diaminopimelate + H2O = (2S,6S)-2,6-diaminopimelate + succinate [RHEA:22608]

Sub-pathway: DL-2,6-diaminopimelate from LL-2,6-diaminopimelate
Step 1 of 1: diaminopimelate epimerase (EC 5.1.1.7). Genes: dapF (Ldro_0632, A0A0W0T893)
  (2S,6S)-2,6-diaminopimelate = meso-2,6-diaminopimelate [RHEA:15393]

Not placed at a step:
Other members. Genes: lysAC_3 (Ldro_2126, A0A0W0SRH5)
